Pathway: Basal transcription factors - Pieris brassicae (large cabbage white)
KEGG pathway pbx03022
Organism: Pieris brassicae (large cabbage white) (Eukaryotes > Animals > Insects > Lepidoptera)
Derived from the reference map by orthology, which does not show that the pathway is active here.
Class: Genetic Information Processing > Transcription

## Genes
  TfIIA-L (123710150): transcription initiation factor IIA subunit 1 [K03122]
  TfIIA-S (123716221): transcription initiation factor IIA subunit 2 [K03123]
  TfIIB (123708955): transcription initiation factor IIB isoform X1 [K03124]
  Trf2 (123707434): TATA box-binding protein-like 1 [K03120]
  123718794: TBP-related factor [K03120]
  Tbp (123720731): TATA-box-binding protein [K03120]
  Taf1 (123708044): transcription initiation factor TFIID subunit 1 [K03125; EC 2.3.1.48, 2.7.11.1]
  Taf2 (123708442): transcription initiation factor TFIID subunit 2 [K03128]
  Taf7 (123717492): transcription initiation factor TFIID subunit 7 [K03132]
  Taf8 (123709314): transcription initiation factor TFIID subunit 8 [K14649]
  123718078: transcription initiation factor TFIID subunit 10-like [K03134]
  wda (123708564): TAF5-like RNA polymerase II p300/CBP-associated factor-associated factor 65 kDa subunit 5L [K03130]
  Taf5 (123711775): transcription initiation factor TFIID subunit 5 [K03130]
  Taf12 (123715627): transcription initiation factor TFIID subunit 12 [K03126]
  123717625: transcription initiation factor TFIID subunit 6-like isoform X1 [K03131]
  Taf9 (123713086): transcription initiation factor TFIID subunit 9 [K03133]
  Taf11 (123713780): transcription initiation factor TFIID subunit 11 [K03135]
  Taf13 (123709961): transcription initiation factor TFIID subunit 13 isoform X1 [K03127]
  TfIIEalpha (123706804): general transcription factor IIE subunit 1 [K03136]
  TfIIEbeta (123720032): transcription initiation factor IIE subunit beta [K03137]
  TfIIFalpha (123708926): general transcription factor IIF subunit 1 [K03138]
  TfIIFbeta (123712465): general transcription factor IIF subunit 2 [K03139; EC 5.6.2.-]
  Tfb1 (123711437): general transcription factor IIH subunit 1 [K03141]
  Ssl1 (123710172): general transcription factor IIH subunit 2 [K03142]
  Tfb4 (123712245): general transcription factor IIH subunit 3 [K03143]
  mrn (123715112): general transcription factor IIH subunit 4 isoform X1 [K03144]
  hay (123708687): general transcription and DNA repair factor IIH helicase subunit XPB [K10843; EC 5.6.2.4]
  Xpd (123707843): general transcription and DNA repair factor IIH helicase subunit XPD [K10844; EC 5.6.2.3]
  Tfb5 (123713070): general transcription factor IIH subunit 5 [K10845]
  Cdk7 (123707325): cyclin-dependent kinase 7 [K02202; EC 2.7.11.22, 2.7.11.23]
  Mat1 (123711361): CDK-activating kinase assembly factor MAT1 [K10842]
  CycH (123710339): cyclin-H [K06634]
